# O-Antigen repeat unit biosynthesis - Corynebacterium sp. SCR221107
KEGG pathway cors00542
Organism: Corynebacterium sp. SCR221107 (Prokaryotes > Bacteria > Actinomycetota > Corynebacterium)
Derived from the reference map by orthology, which does not show that the pathway is active here.
Class: Metabolism > Glycan biosynthesis and metabolism

O-antigen is a repetitive glycan polymer synthesized as the most variable part in the lipopolysaccharide (LPS) biosynthesis (map00541). Structural diversity of O-antigen repeat units results from genetic diversity as summarized here for completely sequenced Escherichia coli genomes, many of which are for pathogenic strains.

Genes
* PAB09_05745: MraY family glycosyltransferase [K02851; EC 2.7.8.33, 2.7.8.35]
